L-phenylalanine biosynthesis in Tenacibaculum aiptasiae

Class: Amino-acid biosynthesis. Proteins placed by automatic annotation (unreviewed entries).

Sub-pathway: phenylpyruvate from prephenate
Step 1 of 1: prephenate dehydratase (EC 4.2.1.51). Genes: F7018_10590 (A0A7J5AIY0)
  prephenate + H(+) = 3-phenylpyruvate + CO2 + H2O [RHEA:21648]
